Organism: Phaseolus vulgaris
Source: PlantRegMap
Method: promoter scan with the factor's binding motif, no further support

Genes with the motif in their promoter (406):
Phvul.006G200500, Phvul.005G186100, Phvul.007G161000, Phvul.005G160200, Phvul.003G207700, Phvul.010G156700, Phvul.007G136600, Phvul.002G002900, Phvul.001G032300, Phvul.007G146700, Phvul.009G042600, Phvul.002G212300, Phvul.006G126300, Phvul.002G300800, Phvul.007G125300, Phvul.001G010300, Phvul.005G125000, Phvul.002G105500, Phvul.003G248500, Phvul.002G255000, Phvul.008G127900, Phvul.010G059600, Phvul.009G079100, Phvul.007G224500, Phvul.009G035000,
Phvul.002G007700, Phvul.007G070800, Phvul.008G268700, Phvul.005G150500, Phvul.008G086900, Phvul.007G021500, Phvul.006G031600, Phvul.003G035200, Phvul.004G022100, Phvul.011G120200, Phvul.005G149000, Phvul.011G198500, Phvul.005G008300, Phvul.007G118000, Phvul.003G206400, Phvul.003G127400, Phvul.001G251100, Phvul.009G236200, Phvul.001G033600, Phvul.007G274200, Phvul.002G099600, Phvul.009G080300, Phvul.008G207300, Phvul.011G094700, Phvul.002G067600,
Phvul.011G200400, Phvul.008G167600, Phvul.002G067500, Phvul.008G099300, Phvul.011G117100, Phvul.008G104200, Phvul.011G021600, Phvul.003G029700, Phvul.001G125200, Phvul.009G102600, Phvul.005G000700, Phvul.004G093100, Phvul.001G103700, Phvul.003G065000, Phvul.010G111300, Phvul.005G134800, Phvul.006G146900, Phvul.004G102600, Phvul.007G191400, Phvul.008G290400, Phvul.005G185000, Phvul.011G121400, Phvul.005G163300, Phvul.002G112600, Phvul.010G019300,
Phvul.011G057500, Phvul.008G030100, Phvul.001G164500, Phvul.006G201500, Phvul.007G020600, Phvul.001G064000, Phvul.007G188200, Phvul.009G018100, Phvul.009G126000, Phvul.009G248400, Phvul.002G282200, Phvul.009G039700, Phvul.003G154600, Phvul.004G026600, Phvul.009G022100, Phvul.002G015200, Phvul.006G043900, Phvul.002G052300, Phvul.005G110100, Phvul.003G060600, Phvul.010G018600, Phvul.002G042900, Phvul.011G178200, Phvul.001G151900, Phvul.011G069900,
Phvul.008G152600, Phvul.007G281000, Phvul.001G019000, Phvul.002G088200, Phvul.011G203900, Phvul.006G012500, Phvul.010G043200, Phvul.006G173900, Phvul.001G009000, Phvul.008G252500, Phvul.004G133300, Phvul.011G125000, Phvul.009G088100, Phvul.001G104400, Phvul.003G252600, Phvul.002G318800, Phvul.007G251500, Phvul.001G228500, Phvul.006G105700, Phvul.002G115100, Phvul.003G142200, Phvul.003G272800, Phvul.008G116100, Phvul.011G046600, Phvul.011G102600,
Phvul.002G304600, Phvul.001G068000, Phvul.011G076400, Phvul.001G204500, Phvul.008G028500, Phvul.002G150600, Phvul.001G114000, Phvul.009G238700, Phvul.004G033700, Phvul.010G004600, Phvul.003G242600, Phvul.009G057600, Phvul.006G170000, Phvul.008G247000, Phvul.002G033000, Phvul.002G299000, Phvul.009G108100, Phvul.011G014000, Phvul.008G189200, Phvul.006G018400, Phvul.003G188400, Phvul.004G130900, Phvul.008G097200, Phvul.003G066000, Phvul.006G192700,
Phvul.006G208500, Phvul.003G127100, Phvul.010G012800, Phvul.008G078400, Phvul.011G100700, Phvul.009G028600, Phvul.001G157500, Phvul.001G022000, Phvul.001G194800, Phvul.006G139600, Phvul.010G085400, Phvul.001G151400, Phvul.003G135300, Phvul.011G197500, Phvul.007G215900, Phvul.005G013900, Phvul.004G069600, Phvul.002G108300, Phvul.007G095200, Phvul.010G058800, Phvul.001G227800, Phvul.006G210400, Phvul.004G172700, Phvul.007G227100, Phvul.001G070500,
Phvul.010G064200, Phvul.002G212200, Phvul.004G049800, Phvul.008G293100, Phvul.007G228900, Phvul.010G101700, Phvul.006G168500, Phvul.008G130500, Phvul.008G283100, Phvul.010G031200, Phvul.003G048800, Phvul.003G055900, Phvul.011G064300, Phvul.007G031500, Phvul.003G051000, Phvul.002G027700, Phvul.004G163200, Phvul.009G036000, Phvul.001G060700, Phvul.009G106300, Phvul.009G182500, Phvul.002G186500, Phvul.006G025000, Phvul.011G140600, Phvul.009G151800,
Phvul.011G090100, Phvul.001G081100, Phvul.002G224900, Phvul.006G194600, Phvul.005G092500, Phvul.009G155300, Phvul.009G253300, Phvul.002G104200, Phvul.005G131400, Phvul.008G120900, Phvul.005G012500, Phvul.010G075600, Phvul.004G043700, Phvul.001G160900, Phvul.009G011700, Phvul.005G127400, Phvul.006G023800, Phvul.009G035200, Phvul.006G130900, Phvul.011G121200, Phvul.011G011000, Phvul.010G101000, Phvul.007G114400, Phvul.011G074000, Phvul.008G014000,
Phvul.009G239100, Phvul.001G071900, Phvul.008G183600, Phvul.003G199500, Phvul.009G071500, Phvul.011G052500, Phvul.007G146800, Phvul.001G009200, Phvul.007G087900, Phvul.008G161300, Phvul.001G090000, Phvul.009G188700, Phvul.007G110200, Phvul.010G161900, Phvul.002G051000, Phvul.004G087800, Phvul.002G010600, Phvul.003G017200, Phvul.007G085900, Phvul.001G020400, Phvul.006G216700, Phvul.009G160500, Phvul.011G197700, Phvul.001G242500, Phvul.007G082400,
Phvul.001G093600, Phvul.002G083100, Phvul.002G220200, Phvul.002G267000, Phvul.009G215700, Phvul.008G013700, Phvul.007G007800, Phvul.009G032400, Phvul.009G005600, Phvul.001G041600, Phvul.006G187800, Phvul.004G125900, Phvul.007G264800, Phvul.003G058600, Phvul.003G216900, Phvul.005G125800, Phvul.008G089600, Phvul.004G045000, Phvul.004G111500, Phvul.001G255700, Phvul.010G034900, Phvul.010G138300, Phvul.007G105900, Phvul.002G296100, Phvul.003G195800,
Phvul.001G040600, Phvul.007G036800, Phvul.009G109800, Phvul.002G169800, Phvul.011G001900, Phvul.010G004200, Phvul.003G188200, Phvul.005G011200, Phvul.008G139800, Phvul.005G098600, Phvul.009G116600, Phvul.006G150800, Phvul.011G078900, Phvul.005G176300, Phvul.003G175600, Phvul.003G065800, Phvul.008G083500, Phvul.003G278900, Phvul.005G173000, Phvul.001G100000, Phvul.003G132900, Phvul.002G009900, Phvul.007G143700, Phvul.001G056200, Phvul.001G113700,
Phvul.006G157500, Phvul.002G196900, Phvul.006G213400, Phvul.002G161900, Phvul.009G152900, Phvul.011G020300, Phvul.007G272900, Phvul.001G194700, Phvul.011G016500, Phvul.002G012600, Phvul.011G066900, Phvul.004G075400, Phvul.009G102300, Phvul.003G019900, Phvul.006G200700, Phvul.011G144100, Phvul.005G069700, Phvul.001G135400, Phvul.008G253200, Phvul.006G122400, Phvul.004G086900, Phvul.006G158900, Phvul.007G219200, Phvul.011G120600, Phvul.007G074000,
Phvul.004G046400, Phvul.003G171200, Phvul.003G269100, Phvul.005G056000, Phvul.006G046400, Phvul.004G162800, Phvul.010G057300, Phvul.002G144300, Phvul.001G220600, Phvul.011G177400, Phvul.004G084500, Phvul.004G144600, Phvul.005G089700, Phvul.009G213000, Phvul.009G035400, Phvul.003G035700, Phvul.003G017000, Phvul.004G176900, Phvul.008G004300, Phvul.008G124600, Phvul.011G121100, Phvul.001G129200, Phvul.009G006000, Phvul.002G127900, Phvul.009G012300,
Phvul.008G291600, Phvul.002G121500, Phvul.003G180300, Phvul.002G265700, Phvul.011G023700, Phvul.006G002800, Phvul.003G048700, Phvul.008G005500, Phvul.009G095600, Phvul.001G219200, Phvul.004G128000, Phvul.005G082700, Phvul.005G183700, Phvul.009G044100, Phvul.011G177800, Phvul.001G264400, Phvul.002G006500, Phvul.005G172000, Phvul.006G019300, Phvul.006G017600, Phvul.001G136600, Phvul.005G042800, Phvul.006G183200, Phvul.008G146000, Phvul.003G115600,
Phvul.009G245400, Phvul.005G170100, Phvul.011G006700, Phvul.007G180800, Phvul.009G078900, Phvul.002G167800, Phvul.007G209800, Phvul.011G017400, Phvul.007G158200, Phvul.009G058000, Phvul.006G017700, Phvul.002G204200, Phvul.011G119600, Phvul.009G118800, Phvul.009G248100, Phvul.006G092400, Phvul.008G281800, Phvul.003G060500, Phvul.009G067500, Phvul.003G135000, Phvul.003G064800, Phvul.010G035000, Phvul.009G110500, Phvul.007G099100, Phvul.002G099400,
Phvul.006G148000, Phvul.008G162400, Phvul.006G050600, Phvul.007G190700, Phvul.008G178900, Phvul.005G085700

Regulon: Phvul.008G194600 targets
